Organism: Streptococcus bovimastitidis. Proteins placed by automatic annotation (unreviewed entries).

Sub-pathway: FMN from riboflavin (ATP route)
Step 1 of 1: riboflavin kinase (EC 2.7.1.26); FAD synthase (EC 2.7.7.2). Genes: A9Q68_02325 (A0A1L8MNR2)
  riboflavin + ATP = FMN + ADP + H(+) [RHEA:14357]
  FMN + ATP + H(+) = FAD + diphosphate [RHEA:17237]

Pathway: FMN biosynthesis (cofactor biosynthesis) in Streptococcus bovimastitidis.
